MapMan bin: Cellular respiration > oxidative phosphorylation > cytochrome c oxidase complex > core components > component COX6a
Species: Triticum aestivum
Database: MapMan bin assignment (PLAZA 5.0)
Identifier: 2.4.5.1.6
Parent bin: Cellular respiration > oxidative phosphorylation > cytochrome c oxidase complex > core components

Genes assigned to this bin (4):
LOC123113458 LOC123122978 LOC123149234 TraesCS4B03G0369700
